One subsystem of EMBL GEMs Nocardiopsis alkaliphila YIM 80379, a genome-scale metabolic model of Nocardiopsis alkaliphila YIM 80379: 85 reactions and 94 genes.
The model file names no subsystems; reactions are grouped by the subsystem or pathway that their identifiers have in BiGG, VMH, KEGG or MetaCyc, so a group may be only a fragment of its pathway.

- H+ [extracellular space] + 2-Phosphoglycolate [extracellular space] <-> 2-Phosphoglycolate [cytosol] + H+ [cytosol]. 2 Phosphoglycolate transport inout via proton symport, no gene assigned.
- 5-Methylthio-D-ribose [extracellular space] + H+ [extracellular space] <-> 5-Methylthio-D-ribose [cytosol] + H+ [cytosol]. 5 Methylthio D ribose transport inout via proton symport, no gene assigned.
- L Arabinitol [extracellular space] <-> L Arabinitol [cytosol]. L arabinitol transport via passive diffusion, no gene assigned.
- Phosphoenolpyruvate [cytosol] + N-Acetyl-D-glucosamine [extracellular space] -> N-Acetyl-D-glucosamine 6-phosphate [cytosol] + Pyruvate [cytosol]. N-Acetyl-D-glucosamine transport via PEP:Pyr PTS, encoded by WP_017603196.1 and WP_017603203.1 and WP_033303636.1.
- Acetyl-cystine-bimane [cytosol] <-> Acetyl-cystine-bimane [extracellular space]. ACYSBMNt, no gene assigned.
- L-Arabinose [extracellular space] + H+ [extracellular space] <-> L-Arabinose [cytosol] + H+ [cytosol]. L-arabinose transport via proton symport, encoded by WP_017604373.1.
- L-Asparagine [extracellular space] + H+ [extracellular space] <-> L-Asparagine [cytosol] + H+ [cytosol]. L asparagine reversible transport via proton symport, no gene assigned.
- L-Aspartate [extracellular space] + H+ [extracellular space] <-> L-Aspartate [cytosol] + H+ [cytosol]. L aspartate reversible transport via proton symport, encoded by WP_017603935.1.
- Beta-Alanine [extracellular space] + H+ [extracellular space] -> Beta-Alanine [cytosol] + H+ [cytosol]. Beta Alanine transport in via proton symport, encoded by WP_017602811.1.
- Bimane [cytosol] <-> Bimane [extracellular space]. BMNt, no gene assigned.
- ATP [cytosol] + Calcium [cytosol] + H2O [cytosol] -> ADP [cytosol] + H+ [cytosol] + Phosphate [cytosol] + Calcium [extracellular space]. Calcium efflux  via ABC system (EC 3.6.3, 3.6.3.8), encoded by WP_083903456.1.
- ATP [cytosol] + Cadmium [cytosol] + H2O [cytosol] -> ADP [cytosol] + H+ [cytosol] + Phosphate [cytosol] + Cadmium [extracellular space]. Cadmium transport out via ABC system (EC 3.6.3.46), encoded by WP_017602628.1 or WP_017603464.1.
- Cadmium [cytosol] + H+ [extracellular space] + Potassium [extracellular space] -> H+ [cytosol] + Potassium [cytosol] + Cadmium [extracellular space]. Cadminum transport out via antiport, encoded by WP_017606798.1.
- ATP [cytosol] + H2O [cytosol] + Cellulose (n=6 repeating units) [extracellular space] -> ADP [cytosol] + H+ [cytosol] + Phosphate [cytosol] + Cellulose (n=6 repeating units) [cytosol]. Oligo-cellulose (6) transport via ABC system, encoded by WP_017604714.1 and WP_017604715.1 and WP_017604716.1 and WP_017604717.1 and WP_017604718.1.
- ATP [cytosol] + H2O [cytosol] + Cellulose (n=4 repeating units) [extracellular space] -> ADP [cytosol] + H+ [cytosol] + Phosphate [cytosol] + Cellulose (n=4 repeating units) [cytosol]. Oligo-cellulose transport via ABC system, encoded by WP_017604714.1 and WP_017604715.1 and WP_017604716.1 and WP_017604717.1 and WP_017604718.1.
- ATP [cytosol] + H2O [cytosol] + Cellobiose [extracellular space] -> ADP [cytosol] + H+ [cytosol] + Phosphate [cytosol] + Cellobiose [cytosol]. Cellobiose transport via ATP transporter, encoded by WP_017604714.1 and WP_017604715.1 and WP_017604716.1 and WP_017604717.1 and WP_017604718.1.
- ATP [cytosol] + H2O [cytosol] + Choline [extracellular space] -> ADP [cytosol] + Choline [cytosol] + H+ [cytosol] + Phosphate [cytosol]. Choline transport via ABC system, encoded by WP_017605718.1 and WP_017605719.1 and WP_017605720.1 and WP_017605721.1.
- Citrate [extracellular space] + H+ [extracellular space] + Nickel [extracellular space] -> Citrate [cytosol] + H+ [cytosol] + Nickel [cytosol]. Citrate transport in via Ni complex, no gene assigned.
- D-Alanine [extracellular space] + H+ [extracellular space] <-> D-Alanine [cytosol] + H+ [cytosol]. D-alanine transport via proton symport, encoded by WP_017603670.1 or WP_017606504.1 or WP_026117891.1.
- H+ [extracellular space] + Dextrin [extracellular space] -> H+ [cytosol] + Dextrin [cytosol]. Dextrin transport in via proton symport, no gene assigned.
- H+ [extracellular space] + D-Serine [extracellular space] <-> H+ [cytosol] + D-Serine [cytosol]. D-serine transport via proton symport, encoded by WP_026117891.1.
- ATP [cytosol] + H2O [cytosol] + Fe2+ [extracellular space] -> ADP [cytosol] + Fe2+ [cytosol] + H+ [cytosol] + Phosphate [cytosol]. Iron (II) transport via ABC system, encoded by WP_017603217.1 and WP_017604410.1.
- ATP [cytosol] + H2O [cytosol] + Fe3+ [extracellular space] -> ADP [cytosol] + Fe3+ [cytosol] + H+ [cytosol] + Phosphate [cytosol]. Iron (III) transport via ABC system (EC 3.6.3.30), encoded by WP_017603217.1 and WP_017604410.1.
- D-Fructose [periplasm] + H+ [periplasm] -> D-Fructose [cytosol] + H+ [cytosol]. D-fructose transport in via proton symport (periplasm), encoded by WP_051045916.1.
- D-Galactose [extracellular space] + H+ [extracellular space] -> D-Galactose [cytosol] + H+ [cytosol]. D galactose transport in via proton symport, encoded by WP_017606526.1.
- D-Galacturonate [extracellular space] + H+ [extracellular space] <-> D-Galacturonate [cytosol] + H+ [cytosol]. D-galacturonate transport via proton symport, reversible, encoded by WP_033304376.1.
- ATP [cytosol] + H2O [cytosol] + D-Glucose [extracellular space] -> ADP [cytosol] + D-Glucose [cytosol] + H+ [cytosol] + Phosphate [cytosol]. D-glucose transport via ABC system (EC 3.6.3.17), encoded by WP_017605065.1 and WP_017605468.1 and WP_017606716.1.
- H+ [extracellular space] + D Gluconate [extracellular space] -> H+ [cytosol] + D Gluconate [cytosol]. D gluconate transport via proton symport, encoded by WP_017604733.1.
- D-Gluconate [extracellular space] + H+ [extracellular space] <-> D-Gluconate [cytosol] + H+ [cytosol]. D-gluconate transport via proton symport, reversible, encoded by WP_017604733.1.
- Phosphoenolpyruvate [cytosol] + D-Glucose [extracellular space] -> D-Glucose 6-phosphate [cytosol] + Pyruvate [cytosol]. D-glucose transport via PEP:Pyr PTS, encoded by WP_017604645.1 and WP_017604646.1.
- D-Glucuronate [extracellular space] + H+ [extracellular space] <-> D-Glucuronate [cytosol] + H+ [cytosol]. D-glucuronate transport via proton symport, reversible, encoded by WP_033304376.1.
- ATP [cytosol] + H2O [cytosol] + L-Glutamine [extracellular space] -> ADP [cytosol] + L-Glutamine [cytosol] + H+ [cytosol] + Phosphate [cytosol]. L-glutamine transport via ABC system (EC 3.6.3.21), encoded by WP_017603969.1 and WP_017604690.1 and WP_026117494.1.
- ATP [cytosol] + H2O [cytosol] + L-Glutamate [extracellular space] -> ADP [cytosol] + L-Glutamate [cytosol] + H+ [cytosol] + Phosphate [cytosol]. L-glutamate transport via ABC system (EC 3.6.3.21), encoded by WP_026117494.1 and WP_086003782.1.
- L-Glutamate [extracellular space] + H+ [extracellular space] <-> L-Glutamate [cytosol] + H+ [cytosol]. L glutamate transport via proton symport  reversible, encoded by WP_017603458.1 or WP_017603935.1.
- ATP [cytosol] + H2O [cytosol] + Beta-1,3/1,4-glucan (Barley, n=6, Glc beta1->3,4 Glc) [extracellular space] -> ADP [cytosol] + H+ [cytosol] + Phosphate [cytosol] + Beta-1,3/1,4-glucan (Barley, n=6, Glc beta1->3,4 Glc) [cytosol]. Glucan transport via ATP transporter, no gene assigned.
- ATP [cytosol] + H2O [cytosol] + Beta-1,3/1,4-glucan (Barley, n=4, Glc beta1->3,4 Glc) [extracellular space] -> ADP [cytosol] + H+ [cytosol] + Phosphate [cytosol] + Beta-1,3/1,4-glucan (Barley, n=4, Glc beta1->3,4 Glc) [cytosol]. Glucan transport via ATP transporter, no gene assigned.
- L-Glutamate [extracellular space] + Sodium [extracellular space] -> L-Glutamate [cytosol] + Sodium [cytosol]. Na+/glutamate symport, encoded by WP_017603935.1.
- ATP [cytosol] + H2O [cytosol] + Glycine betaine [extracellular space] -> ADP [cytosol] + Glycine betaine [cytosol] + H+ [cytosol] + Phosphate [cytosol]. Glycine betaine transport via ABC system, encoded by (WP_017604294.1 and WP_017604295.1 and WP_017606886.1) or (WP_017605718.1 and WP_017605719.1 and WP_017605720.1 and WP_017605721.1).
- Glycine betaine [extracellular space] + H+ [extracellular space] <-> Glycine betaine [cytosol] + H+ [cytosol]. Glycine betaine transport via proton symport, reversible, encoded by WP_017606175.1 or WP_083903449.1.
- ATP [cytosol] + H2O [cytosol] + Glycerol 3-phosphate [extracellular space] -> ADP [cytosol] + Glycerol 3-phosphate [cytosol] + H+ [cytosol] + Phosphate [cytosol]. Sn-Glycerol 3-phosphate transport via ABC system (EC 3.6.3.20), encoded by WP_017605374.1 and WP_017605375.1 and WP_026117726.1.
- Glycogen [extracellular space] -> Glycogen [cytosol]. Glycogen transport in, no gene assigned.
- Glycerol [extracellular space] -> Glycerol [cytosol]. Glycerol transport via uniport (facilitated diffusion), encoded by WP_017604722.1.
- H+ [periplasm] + Hexadecanoate (n-C16:0) [periplasm] -> H+ [cytosol] + Hexadecanoate (n-C16:0) [cytosol]. Hexadecanoate transport via proton symport, encoded by WP_017605759.1.
- ATP [cytosol] + H2O [cytosol] + Hexanesulfonate [extracellular space] -> ADP [cytosol] + H+ [cytosol] + Phosphate [cytosol] + Hexanesulfonate [cytosol]. Hexanesulfonate transport via ABC system, no gene assigned.
- Hg2+ [extracellular space] <-> Hg2+ [cytosol]. Mercury transport, encoded by WP_017603672.1.
- Indole 3 acetaldehyde [cytosol] <-> Indole 3 acetaldehyde [extracellular space]. Indoleacetaldehyde transport  extracellular, no gene assigned.
- H+ [extracellular space] + Myo-Inositol [extracellular space] <-> H+ [cytosol] + Myo-Inositol [cytosol]. Inositol transport in via proton symport, no gene assigned.
- ATP [cytosol] + H2O [cytosol] + Lactose [extracellular space] -> ADP [cytosol] + H+ [cytosol] + Lactose [cytosol] + Phosphate [cytosol]. Lactose transport via ABC system (import), encoded by WP_017602767.1 and WP_017602768.1 and WP_026117280.1.
- L-Lactate [cytosol] + H+ [extracellular space] -> H+ [cytosol] + L-Lactate [extracellular space]. L LACt3, encoded by WP_017602969.1.
- ATP [cytosol] + H2O [cytosol] + Laminaribiose [extracellular space] -> ADP [cytosol] + H+ [cytosol] + Phosphate [cytosol] + Laminaribiose [cytosol]. Laminoribiose transport via ABC-transporter, no gene assigned.
- L-Lysine [cytosol] + H+ [extracellular space] -> H+ [cytosol] + L-Lysine [extracellular space]. L lysine transport out via proton antiport reversible, encoded by WP_017603189.1.
- ATP [cytosol] + H2O [cytosol] + Maltose [extracellular space] -> ADP [cytosol] + H+ [cytosol] + Maltose [cytosol] + Phosphate [cytosol]. Maltose transport via ABC system (EC 3.6.3.19), encoded by WP_017605065.1 and WP_017605468.1 and WP_017606716.1.
- ATP [cytosol] + H2O [cytosol] + Maltoheptaose [extracellular space] -> ADP [cytosol] + H+ [cytosol] + Maltoheptaose [cytosol] + Phosphate [cytosol]. MALTHPabc, encoded by WP_017605065.1 and WP_017605468.1 and WP_017606716.1.
- ATP [cytosol] + H2O [cytosol] + Mannobiose (beta-1,4) [extracellular space] -> ADP [cytosol] + H+ [cytosol] + Phosphate [cytosol] + Mannobiose (beta-1,4) [cytosol]. Mannobiose transport via ABC transporter, encoded by WP_017604714.1 and WP_017604715.1 and WP_017604716.1 and WP_017604717.1 and WP_017604718.1.
- ATP [cytosol] + H2O [cytosol] + Mannotriose (beta-1,4) [extracellular space] -> ADP [cytosol] + H+ [cytosol] + Phosphate [cytosol] + Mannotriose (beta-1,4) [cytosol]. Mannotriose transport via ABC transporter, encoded by WP_017604714.1 and WP_017604715.1 and WP_017604716.1 and WP_017604717.1 and WP_017604718.1.
- ATP [cytosol] + H2O [cytosol] + Mannotetraose [extracellular space] -> ADP [cytosol] + H+ [cytosol] + Phosphate [cytosol] + Mannotetraose [cytosol]. Mannotetraose transport via ABC transporter, encoded by WP_017604714.1 and WP_017604715.1 and WP_017604716.1 and WP_017604717.1 and WP_017604718.1.
- ATP [cytosol] + H2O [cytosol] + L-Methionine [extracellular space] -> ADP [cytosol] + H+ [cytosol] + L-Methionine [cytosol] + Phosphate [cytosol]. L-methionine transport via ABC system, encoded by WP_017604603.1 and WP_017604604.1 and WP_017606202.1.
- Magnesium [extracellular space] -> Magnesium [cytosol]. Magnesium transport in/out via permease (no H+), encoded by WP_017602479.1 or WP_017606940.1.
- ATP [cytosol] + H2O [cytosol] + Mn2+ [extracellular space] -> ADP [cytosol] + H+ [cytosol] + Mn2+ [cytosol] + Phosphate [cytosol]. Manganese transport via ABC system (EC 3.6.3.35), encoded by WP_017605141.1 and WP_086003788.1.
- Nitrite [cytosol] + Nitrate [extracellular space] -> Nitrate [cytosol] + Nitrite [extracellular space]. Nitrate transport in via nitrite antiport, encoded by WP_017603663.1.
- H+ [periplasm] + Undecaprenyl diphosphate galactose-rhamnose-mannose-abequose-acetyl [cytosol] -> H+ [cytosol] + Undecaprenyl diphosphate galactose-rhamnose-mannose-abequose-acetyl [periplasm]. O-antigen unit (O5) translocase, no gene assigned.
- Undecaprenyl diphosphate galactose-rhamnose-mannose-abequose-acetyl [periplasm] -> Undecaprenyl diphosphate galactose-rhamnose-mannose-abequose-acetyl [extracellular space]. O-antigen unit (O5) translocase, no gene assigned.
- Phthiocerol dimycocerosate A (Mtb) [cytosol] -> Phthiocerol dimycocerosate A (Mtb) [extracellular space]. Pdima translocase, no gene assigned.
- ATP [cytosol] + H2O [cytosol] + Phosphate [extracellular space] -> ADP [cytosol] + H+ [cytosol] + 2 Phosphate [cytosol]. Phosphate transport via ABC system (EC 3.6.3.27), encoded by WP_017603114.1 or WP_017606868.1.
- ATP [cytosol] + H2O [cytosol] + L-Proline [extracellular space] -> ADP [cytosol] + H+ [cytosol] + Phosphate [cytosol] + L-Proline [cytosol]. L-proline transport via ABC system, encoded by (WP_017604294.1 and WP_017604295.1 and WP_017606886.1) or (WP_017605718.1 and WP_017605719.1 and WP_017605720.1 and WP_017605721.1).
- ATP [cytosol] + H2O [cytosol] + D-Ribose [extracellular space] -> ADP [cytosol] + H+ [cytosol] + Phosphate [cytosol] + D-Ribose [cytosol]. D-ribose transport via ABC system (EC 3.6.3.17), encoded by WP_017605065.1 and WP_017605468.1 and WP_017606716.1.
- ATP [cytosol] + H2O [cytosol] + L-Serine [periplasm] -> ADP [cytosol] + H+ [cytosol] + Phosphate [cytosol] + L-Serine [cytosol]. L-serine transport via ABC system (periplasm), encoded by WP_017604454.1 and WP_017604455.1 and WP_017604456.1 and WP_017604458.1 and WP_026117562.1.
- H+ [extracellular space] + Shikimate [extracellular space] <-> H+ [cytosol] + Shikimate [cytosol]. SKMt2, encoded by WP_017604011.1.
- H+ [extracellular space] + Sulfate [extracellular space] -> H+ [cytosol] + Sulfate [cytosol]. Sulfate transport in via proton symport, encoded by WP_017602892.1 or WP_026117881.1 or WP_033302973.1.
- ATP [cytosol] + H2O [cytosol] + Sucrose [periplasm] -> ADP [cytosol] + H+ [cytosol] + Phosphate [cytosol] + Sucrose [cytosol]. Sucrose ABC transporter (periplasm), encoded by WP_017604867.1 and WP_017605762.1 and WP_017605763.1 and WP_033304122.1.
- H+ [extracellular space] + L-Threonine [extracellular space] <-> H+ [cytosol] + L-Threonine [cytosol]. L threonine reversible transport via proton symport, encoded by WP_026117643.1.
- ATP [cytosol] + H2O [cytosol] + Trehalose [extracellular space] -> ADP [cytosol] + H+ [cytosol] + Phosphate [cytosol] + Trehalose [cytosol]. Trehalose  transport via ABC system, encoded by WP_017605065.1 and WP_017605468.1 and WP_017606716.1.
- H+ [extracellular space] + L-Tryptophan [extracellular space] <-> H+ [cytosol] + L-Tryptophan [cytosol]. L tryptophan reversible transport via proton symport, no gene assigned.
- H+ [extracellular space] + Urate [extracellular space] <-> H+ [cytosol] + Urate [cytosol]. Urate permease, encoded by WP_017605125.1.
- H+ [extracellular space] + Xanthine [extracellular space] -> H+ [cytosol] + Xanthine [cytosol]. Xanthine transport in via proton symport, encoded by WP_017605125.1.
- ATP [cytosol] + H2O [cytosol] + Xylotriose [extracellular space] -> ADP [cytosol] + H+ [cytosol] + Phosphate [cytosol] + Xylotriose [cytosol]. Xylotriose ABC transport, no gene assigned.
- ATP [cytosol] + H2O [cytosol] + D-Xylose [extracellular space] -> ADP [cytosol] + H+ [cytosol] + Phosphate [cytosol] + D-Xylose [cytosol]. D-xylose transport via ABC system, encoded by (WP_017602501.1 and WP_017602502.1 and WP_017602503.1) or (WP_017605065.1 and WP_017605468.1 and WP_017606716.1) or (WP_017606551.1 and WP_017606552.1 and WP_017606553.1 and WP_017606554.1 and WP_026117953.1).
- ATP [cytosol] + H2O [cytosol] + Xylan (4 backbone units, 1 glcur side chain) [extracellular space] -> ADP [cytosol] + H+ [cytosol] + Phosphate [cytosol] + Xylan (4 backbone units, 1 glcur side chain) [cytosol]. Oligo-xylan ABC transport, encoded by WP_017606551.1 and WP_017606552.1 and WP_017606553.1 and WP_017606554.1 and WP_026117953.1.
- ATP [cytosol] + H2O [cytosol] + Xylobiose [extracellular space] -> ADP [cytosol] + H+ [cytosol] + Phosphate [cytosol] + Xylobiose [cytosol]. Xylobiose ABC transport, no gene assigned.
- ATP [cytosol] + H2O [cytosol] + Co2+ [extracellular space] -> ADP [cytosol] + Co2+ [cytosol] + H+ [cytosol] + Phosphate [cytosol]. Cobalt transport via ABC system, encoded by WP_017605449.1 and WP_017605450.1.
- Co2+ [cytosol] <-> Co2+ [extracellular space]. Cobalt (Co+2) transport via diffusion (extracellular to cytoplasm), encoded by WP_017602479.1.
- ATP [cytosol] + H2O [cytosol] + Cu2+ [extracellular space] -> ADP [cytosol] + Cu2+ [cytosol] + H+ [cytosol] + Phosphate [cytosol]. Copper transport via ABC system (EC 3.6.3.4), encoded by WP_017603674.1.
- ATP [cytosol] + Cu2+ [cytosol] + H2O [cytosol] -> ADP [cytosol] + H+ [cytosol] + Phosphate [cytosol] + Cu2+ [extracellular space]. Copper export via ATPase (EC 3.6.3.4), encoded by WP_017603672.1 or WP_017603674.1 or WP_017604082.1 or WP_017606016.1.
- Zinc [cytosol] + H+ [extracellular space] + Potassium [extracellular space] -> H+ [cytosol] + Potassium [cytosol] + Zinc [extracellular space]. Zinc transport out via antiport, encoded by WP_017606798.1.
- ATP [cytosol] + H2O [cytosol] + Zinc [extracellular space] -> ADP [cytosol] + H+ [cytosol] + Phosphate [cytosol] + Zinc [cytosol]. Zinc transport via ABC system (EC 3.6.3.5), encoded by (WP_017605141.1 and WP_086003788.1) or (WP_017605141.1 and WP_017606795.1 and WP_026117394.1).

Subsystem: Transport